Pathway: Bacterial chemotaxis - Azospirillum argentinense
KEGG pathway aare02030
Organism: Azospirillum argentinense (Prokaryotes > Bacteria > Alphaproteobacteria > Azospirillum)
The steps and any description are KEGG's general ones. This genome's genes are matched to them by orthology.
Class: Cellular Processes > Cell motility

Chemotaxis is the process by which cells sense chemical gradients in their environment and then move towards more favorable conditions. In chemotaxis, events at the receptors control autophosphorylation of the CheA histidine kinase, and the phosphohistidine is the substrate for the response regulator CheY, which catalyzes the transfer of the phosphoryl group to a conserved aspartate. The resulting CheY-P can interact with the switch mechanism in the motor. This interaction causes a change in behavior, such as in direction or speed of rotation of flagella.

Interactions and regulation (reference wiring, genes placed by orthology):
  Key: -> activation, -| inhibition, => induced expression, =| repressed expression, --- binding, -+- dissociation, ..> indirect effect, -/- lost interaction, ... state change.
  D3093_11320 [cheA] group (D3093_11320 [cheA], D3093_18625 [cheA], D3093_20970 [cheA], D3093_26010 [cheA]) -> D3093_06505 [cheY] group (D3093_06505 [cheY], D3093_10330 [cheY], D3093_11325 [cheY], D3093_18615 [cheY], D3093_26015 [cheY], D3093_14000 [cheY], D3093_16015 [cheY], D3093_22295 [cheY]); cheB group (cheB, D3093_11295 [cheB], D3093_18610 [cheB], D3093_27130 [cheB], D3093_27135 [cheB], D3093_20965 [cheB], D3093_27140 [cheBR], D3093_04895 [cheBR]) (phosphorylation)
  cheB group -> D3093_00220 [mcp] group (D3093_00220 [mcp], D3093_01625 [mcp], D3093_04275 [mcp], D3093_05770 [mcp], D3093_10300 [mcp], D3093_11530 [mcp], D3093_11545 [mcp], D3093_18025 [mcp], D3093_21450 [mcp], D3093_25445 [mcp], D3093_26040 [mcp], D3093_02520 [mcp], D3093_05175 [mcp], D3093_06130 [mcp], D3093_10870 [mcp], D3093_11060 [mcp], D3093_11290 [mcp], D3093_11310 [mcp], D3093_13415 [mcp], D3093_13635 [mcp], D3093_17165 [mcp], D3093_20355 [mcp], D3093_22455 [mcp], D3093_26180 [mcp], D3093_26270 [mcp], D3093_28535 [mcp], D3093_21340 [mcp]); D3093_26365 [aer] (demethylation, inhibition)
  D3093_26365 [aer] -> the complex of D3093_11315 [cheW] group (D3093_11315 [cheW], D3093_18620 [cheW], D3093_26035 [cheW], D3093_20980 [cheW], D3093_20990 [cheW]) + D3093_11320 [cheA] group
  D3093_00220 [mcp] group -> the complex of D3093_11315 [cheW] group + D3093_11320 [cheA] group
  D3093_06505 [cheY] group ..> the complex of fliN + fliM + fliG
  D3093_06505 [cheY] group -+- D3093_25990 [cheC]/D3093_26045 [cheC]
  D3093_25990 [cheC]/D3093_26045 [cheC] --- D3093_11300 [cheD]/D3093_21020 [cheD]/D3093_27685 [cheD]
  D3093_11300 [cheD]/D3093_21020 [cheD]/D3093_27685 [cheD] -> D3093_00220 [mcp] group; D3093_26365 [aer]
  the complex of fliN + fliM + fliG ..> the complex of motA/D3093_18540 [motA] + D3093_04580 [motB] group (D3093_04580 [motB], D3093_18660 [motB], D3093_28775 [motB], D3093_05305 [motB])
  D3093_11305 [cheR] group (D3093_11305 [cheR], D3093_18605 [cheR], D3093_26020 [cheR], D3093_20985 [cheR], D3093_27140 [cheBR], D3093_04895 [cheBR]) -> D3093_00220 [mcp] group; D3093_26365 [aer] (methylation, inhibition)
  D3093_05315 [cheZ]/D3093_06495 [cheZ] -| D3093_06505 [cheY] group (dephosphorylation)
  fliN -| D3093_06505 [cheY] group (dephosphorylation)
  D-Ribose -> D3093_30255 [rbsB]
  Dipeptide -> D3093_12860 [dppA]/D3093_15830 [dppA]

Genes:
  D3093_00220: methyl-accepting chemotaxis protein [K03406]
  D3093_01625: HAMP domain-containing protein [K03406]
  D3093_04275: methyl-accepting chemotaxis protein [K03406]
  D3093_05770: HAMP domain-containing protein [K03406]
  D3093_10300: methyl-accepting chemotaxis protein [K03406]
  D3093_11530: methyl-accepting chemotaxis protein [K03406]
  D3093_11545: methyl-accepting chemotaxis protein [K03406]
  D3093_18025: methyl-accepting chemotaxis protein [K03406]
  D3093_21450: methyl-accepting chemotaxis protein [K03406]
  D3093_25445: PAS domain S-box protein [K03406]
  D3093_26040: methyl-accepting chemotaxis protein [K03406]
  D3093_02520: methyl-accepting chemotaxis protein [K03406]
  D3093_05175: HAMP domain-containing protein [K03406]
  D3093_06130: methyl-accepting chemotaxis protein [K03406]
  D3093_10870: hypothetical protein [K03406]
  D3093_11060: methyl-accepting chemotaxis protein [K03406]
  D3093_11290: methyl-accepting chemotaxis protein [K03406]
  D3093_11310: HAMP domain-containing protein [K03406]
  D3093_13415: HAMP domain-containing protein [K03406]
  D3093_13635: methyl-accepting chemotaxis protein [K03406]
  D3093_17165: methyl-accepting chemotaxis protein [K03406]
  D3093_20355: methyl-accepting chemotaxis protein [K03406]
  D3093_22455: HAMP domain-containing protein [K03406]
  D3093_26180: hypothetical protein [K03406]
  D3093_26270: methyl-accepting chemotaxis protein [K03406]
  D3093_28535: methyl-accepting chemotaxis protein [K03406]
  D3093_21340: HAMP domain-containing protein [K03406]
  D3093_26365: PAS domain S-box protein [K03776]
  D3093_30255: ABC transporter substrate-binding protein [K10439]
  D3093_12860: ABC transporter substrate-binding protein [K12368]
  D3093_15830: ABC transporter substrate-binding protein [K12368]
  D3093_11320: chemotaxis protein CheA [K03407; EC 2.7.13.3]
  D3093_18625: hybrid sensor histidine kinase/response regulator [K03407; EC 2.7.13.3]
  D3093_20970: hybrid sensor histidine kinase/response regulator [K03407; EC 2.7.13.3]
  D3093_26010: chemotaxis protein CheA [K03407; EC 2.7.13.3]
  D3093_11315: purine-binding chemotaxis protein CheW [K03408]
  D3093_18620: chemotaxis protein CheW [K03408]
  D3093_26035: chemotaxis protein CheW [K03408]
  D3093_20980: chemotaxis protein CheW [K03408]
  D3093_20990: chemotaxis protein CheW [K03408]
  D3093_06505: response regulator [K03413]
  D3093_10330: response regulator [K03413]
  D3093_11325: response regulator [K03413]
  D3093_18615: response regulator [K03413]
  D3093_26015: response regulator [K03413]
  D3093_14000: response regulator [K03413]
  D3093_16015: response regulator [K03413]
  D3093_22295: response regulator [K03413]
  D3093_25990: chemotaxis protein CheX [K03410]
  D3093_26045: chemotaxis protein CheC [K03410]
  D3093_05315: chemotaxis protein CheZ [K03414]
  D3093_06495: hypothetical protein [K03414]
  D3093_11295: chemotaxis response regulator protein-glutamate methylesterase [K03412; EC 3.1.1.61, 3.5.1.44]
  D3093_18610: chemotaxis response regulator protein-glutamate methylesterase [K03412; EC 3.1.1.61, 3.5.1.44]
  cheB (D3093_26030): chemotaxis-specific protein-glutamate methyltransferase CheB [K03412; EC 3.1.1.61, 3.5.1.44]
  D3093_27130: chemotaxis protein CheB [K03412; EC 3.1.1.61, 3.5.1.44]
  D3093_27135: chemotaxis protein CheB [K03412; EC 3.1.1.61, 3.5.1.44]
  D3093_20965: response regulator [K03412; EC 3.1.1.61, 3.5.1.44]
  D3093_27140: PAS domain S-box protein [K13924; EC 2.1.1.80, 3.1.1.61]
  D3093_04895: PAS domain-containing protein [K13924; EC 2.1.1.80, 3.1.1.61]
  D3093_11300: chemotaxis protein [K03411; EC 3.5.1.44]
  D3093_21020: chemotaxis protein [K03411; EC 3.5.1.44]
  D3093_27685: chemotaxis protein [K03411; EC 3.5.1.44]
  D3093_11305: chemotaxis protein [K00575; EC 2.1.1.80]
  D3093_18605: chemotaxis protein CheR [K00575; EC 2.1.1.80]
  D3093_26020: protein-glutamate O-methyltransferase CheR [K00575; EC 2.1.1.80]
  D3093_20985: protein-glutamate O-methyltransferase CheR [K00575; EC 2.1.1.80]
  fliG (D3093_07310): flagellar motor switch protein FliG [K02410]
  fliG (D3093_28655): flagellar motor switch protein FliG [K02410]
  fliM (D3093_05335): flagellar motor switch protein FliM [K02416]
  fliM (D3093_28690): flagellar motor switch protein FliM [K02416]
  fliN (D3093_01555): flagellar motor switch protein FliN [K02417]
  fliN (D3093_18535): flagellar motor switch protein FliN [K02417]
  fliN (D3093_28670): flagellar motor switch protein FliN [K02417]
  D3093_18540: flagellar motor protein MotA [K02556]
  motA (D3093_20025): flagellar motor stator protein MotA [K02556]
  motA (D3093_28770): flagellar motor stator protein MotA [K02556]
  D3093_04580: peptidoglycan -binding protein [K02557]
  D3093_18660: chemotaxis protein MotB [K02557]
  D3093_28775: chemotaxis protein [K02557]
  D3093_05305: flagellar motor protein MotB [K02557]
